# Secondary metabolism > phenolics > flavonoid biosynthesis > polyketide/acetate pathway > hydroxyacyl-CoA dehydrogenase (HCD)

Organism: Panicum hallii
Source: MapMan bin assignment (PLAZA 5.0)

Genes assigned to this bin (1):
- Pahal.5G061100

Identifier: 9.2.2.1.2
Parent bin: Secondary metabolism > phenolics > flavonoid biosynthesis > polyketide/acetate pathway
